apigeninidin 5-O-glucoside biosynthesis

Organism: Oryza glaberrima
Source: OglaberrimaCyc enzyme list, placed on PMN pathways by enzyme name (computationally predicted pathway/genome database)

Steps:
1. (2S)-naringenin + NADPH + H+ => apiforol + NADP+ (EC 1.1.1.234; RXN-14425)
   enzyme: naringenin 4-reductase, encoded by ORGLA06G0264600, ORGLA07G0164200
2. apiforol + 2-oxoglutarate + dioxygen => apigeninidin + succinate + CO2 + 2 H2O (EC 1.14.20.-; RXN-14426)
   no enzyme is linked to this step in the database
3. UDP-α-D-glucose + apigeninidin => apigeninidin 5-O-glucoside + UDP + H+ (EC 2.4.1.-; RXN-14427)
   enzyme: apigeninidin 5-O-glucosyltransferase, encoded by ORGLA07G0236500, ORGLA03G0372700, ORGLA10G0026000, ORGLA09G0110600, ORGLA07G0129900, ORGLA07G0126000, ORGLA07G0126200, ORGLA06G0124000, ORGLA01G0325200, ORGLA01G0246100, ORGLA01G0246300, ORGLA01G0246500, ORGLA01G0246800, ORGLA01G0246900, ORGLA01G0247100

Genes (17): ORGLA06G0264600, ORGLA07G0164200, ORGLA07G0236500, ORGLA03G0372700, ORGLA10G0026000, ORGLA09G0110600, ORGLA07G0129900, ORGLA07G0126000, ORGLA07G0126200, ORGLA06G0124000, ORGLA01G0325200, ORGLA01G0246100, ORGLA01G0246300, ORGLA01G0246500, ORGLA01G0246800, ORGLA01G0246900, ORGLA01G0247100

Identifier: PWY-7253
Pathway class: Anthocyanin Biosynthesis
Linked pathways: (2S)-naringenin -> luteolin biosynthesis
Expected taxonomic range: Viridiplantae
Expected taxonomic range: Viridiplantae
References: PMID 11402179, 15944692, 16832053, 12667486, 20458497

Summary (from the reference record of this pathway):
Anthocyanins can be divided in two groups, the common 3-hydroxyanthocyanins which bear a hydroxyl group at the 3-position of the C-ring and the rare 3-deoxyanthocyanidins which are lacking this hydroxyl group. 3-Deoxyanthocyanidins are found mostly in mosses and ferns and have been reported in higher plants especially in the New World angiosperm families Gesneriaceae and Bignoniaceae and some members of the Poaceae such as maize, sorghum and sugarcane. In the highly developed Gesneriaceae species the 3-deoxyanthocyanidins are mostly involved in providing orange-red to scarlet flower colors which have been discussed as attractants for bird pollinators. In addition, they are known to be induced as phytoalexins in response to pathogenic attacks in apple and sorghum [PMID 12667486]. The occurrence of the 3-deoxyanthocyanidins apigeninidin (this pathway) and luteolinidin has been reported from petals of Sinningia cardinalis and silk tissue of maize. Both 3-deoxyanthocyanidins are precursors to the corresponding 5-O-glucosides, i.e. apigeninidin 5-O-glucoside (this pathway) and luteolinidin 5-O-glucoside (see luteolinidin 5-O-glucoside biosynthesis) and the polymerized phlobaphenes in maize [PMID 11402179]. The first committed step of the pathway is the reduction of the respective flavanones forming flavan 4-ols. The structures of the flavan 4-ols have been questioned and a retrodihydrochalcone structure (2,4,4',6-tetrahydroxydihydrochalcone) proposed instead. However, further research is needed to address this question in more detail. Naringenin is the flavanone that starts the apigeninidin 5-O-glucoside biosynthesis. The flavanone 4-reductase catalyzing this reaction has been purified and characterized from Sinningia and maize. It could be demonstrated that the enzyme had a dual activity as it also accepted dihydroflavonols, hence acted as dihydroflavonol 4-reductase (DFR)/flavanone 4-reductase (FNR). The formation of 3-deoxyanthocyanins is influenced by the activity of the flavonoid 3-hydroxylase (F3H), an enzyme involved in the formation of 3-hydroxyanthocyanins, which also competes for the available flavanones. Is the F3H inhibited, e.g in prohexadione-calcium treated Malus [PMID 12667486] or naturally absent or suppressed in certain genotypes the flavanone 4-reductase directs the substrate flow towards the 3-deoxyanthocyanin biosynthesis as no flavan-3,4-diols are available for the dihydroflavonol 4-reductase to act on. The specific anthocyanidin synthase activity which converts the flavanones (here apiforol) to the 3-deoxyanthocyanidins, i.e. apigeninidin has been shown to be expressed in petals of Sinningia but has not yet been purified and characterized. The final step in the pathway is the formation of the 5-O-glucosides which is catalyzed by the 3-deoxyanthocyanin 5-Oglucosyltransferase. This enzyme has been identified and biochemically characterized in petals of Sinningia cardinalis and shown to be very specific for the 3-deoxyanthocyanidins luteolinidin and apigeninidin (this pathway) because it did not accept any other flavonoid substrates (flavonols, flavones, flavanones, 3-hydroxyanthocyanidins) [PMID 20458497]. It has been classified as an UGT88 enzyme, a phylogenetic clade which involves anthocyanidin 5,3-O-glycosyltransferase (see rose anthocyanin biosynthesis I (via cyanidin 5-O-β-D-glucoside)) [PMID 15944692] and chalcone 4'-O-glucosyltransferase (see aurone biosynthesis) [PMID 16832053].
